Organism: Vagococcus vulneris. Proteins placed by automatic annotation (unreviewed entries).

Sub-pathway: UDP from UMP (UMPK route)
Step 1 of 1: UMP kinase (EC 2.7.4.22). Genes: pyrH (CBF37_02185, A0A430A1B9)
  UMP + ATP = UDP + ADP [RHEA:24400]

Sub-pathway: CTP from UDP
Step 2 of 2: CTP synthase (glutamine hydrolyzing) (EC 6.3.4.2). Genes: pyrG (CBF37_04620, A0A429ZZX6)
  UTP + L-glutamine + ATP + H2O = CTP + L-glutamate + ADP + phosphate + 2 H(+) [RHEA:26426]
  UTP + NH4(+) + ATP = CTP + ADP + phosphate + 2 H(+) [RHEA:16597]
  L-glutamine + H2O = L-glutamate + NH4(+) [RHEA:15889]

Pathway: CTP biosynthesis via de novo pathway (pyrimidine metabolism) in Vagococcus vulneris.
